Organism: Allostigmatella aurantiaca DW4/3-1. Proteins placed by automatic annotation (unreviewed entries).

Sub-pathway: IMP from hypoxanthine
Step 1 of 1: hypoxanthine phosphoribosyltransferase (EC 2.4.2.8). Genes: hpt (STAUR_5841, E3FXI9)
  IMP + diphosphate = hypoxanthine + 5-phospho-alpha-D-ribose 1-diphosphate [RHEA:17973]
  GMP + diphosphate = guanine + 5-phospho-alpha-D-ribose 1-diphosphate [RHEA:25424]

Pathway: IMP biosynthesis via salvage pathway (purine metabolism) in Allostigmatella aurantiaca DW4/3-1.
